Organism: Steroidobacter denitrificans DSM 18526, genome GCF_001579945.1 (Gammaproteobacteria); 7 of 24 orthologous groups of one pathway present.

- CysG, Uroporphyrinogen-III C-methyltransferase (COG0007; EC 2.1.1.107): ACG33_RS09160 (WP_066920572.1, 481 aa)
  uroporphyrinogen III + 2 S-adenosyl-L-methionine = precorrin-2 + 2 S-adenosyl-L-homocysteine + H(+)
- PduO, Cob(II)alamin adenosyltransferase (COG2096; EC 2.5.1.17): ACG33_RS01625 (WP_066918155.1, 195 aa)
  (1) 2 cob(II)alamin + reduced [electron-transfer flavoprotein] + 2 ATP = 2 adenosylcob(III)alamin + 2 triphosphate + oxidized [electron-transfer flavoprotein] + 3 H(+). (2) 2 cob(II)yrinate a,c diamide + reduced [electron-transfer flavoprotein] + 2 ATP = 2 adenosylcob(III)yrinate a,c-diamide + 2 triphosphate + oxidized [electron-transfer flavoprotein] + 3 H(+)
- CobQ, Cobyric acid synthase (COG1492; EC 6.3.5.10): ACG33_RS15135 (WP_066922455.1, 486 aa)
  adenosylcob(III)yrinate a,c-diamide + 4 L-glutamine + 4 ATP + 4 H2O = adenosylcob(III)yrate + 4 L-glutamate + 4 ADP + 4 phosphate + 4 H(+)
- CbiB, Cobalamin biosynthesis protein CobD/CbiB (COG1270; EC 6.3.1.10): ACG33_RS15140 (WP_066922457.1, 308 aa)
  (1) (R)-1-aminopropan-2-yl phosphate + adenosylcob(III)yrate + ATP = adenosylcob(III)inamide phosphate + ADP + phosphate + H(+). (2) (R)-1-aminopropan-2-ol + adenosylcob(III)yrate + ATP = adenosylcob(III)inamide + ADP + phosphate + H(+)
- CobU, Adenosyl cobinamide kinase/adenosyl cobinamide phosphate guanylyltransferase (COG2087; EC 2.7.7.62;EC 2.7.1.156): ACG33_RS15170 (WP_237392647.1, 160 aa)
  adenosylcob(III)inamide phosphate + GTP + H(+) = adenosylcob(III)inamide-GDP + diphosphate; (1) adenosylcob(III)inamide + GTP = adenosylcob(III)inamide phosphate + GDP + H(+). (2) adenosylcob(III)inamide + ATP = adenosylcob(III)inamide phosphate + ADP + H(+)
- CobS, Cobalamin synthase CobS (adenosylcobinamide-GDP ribazoletransferase) (COG0368; EC 2.7.8.26): ACG33_RS15125 (WP_210399111.1, 258 aa)
  (1) alpha-ribazole + adenosylcob(III)inamide-GDP = adenosylcob(III)alamin + GMP + H(+). (2) alpha-ribazole 5'-phosphate + adenosylcob(III)inamide-GDP = adenosylcob(III)alamin 5'-phosphate + GMP + H(+)
- CobT, NaMN:DMB phosphoribosyltransferase (COG2038; EC 2.4.2.21): ACG33_RS15130 (WP_066922453.1, 339 aa)
  5,6-dimethylbenzimidazole + nicotinate beta-D-ribonucleotide = alpha-ribazole 5'-phosphate + nicotinate + H(+)
Not found in this genome: CobF (COG2243), CobJ (COG1010), CobM (COG2875), CobK (COG2099), CobL (COG2241), CobL (COG2242), CobH (COG2082), CobB (COG1797), CobN (COG1429), CobT2 (COG4547), BtuR (COG2109), CobY (COG2266), CbiK (COG4822), SirB (COG2138), CbiG (COG2073), CbiD (COG1903), CbiZ (COG1865)

Pathway or system: Cobalamine/B12 biosynthesis.
